Organism: Kineosphaera limosa NBRC 100340. Proteins placed by automatic annotation (unreviewed entries).

Sub-pathway: (4-hydroxyphenyl)pyruvate from prephenate (NAD(+) route)
Step 1 of 1: prephenate dehydrogenase (EC 1.3.1.12). Genes: KILIM_033_00020 (K6WVQ4)
  prephenate + NAD(+) = 3-(4-hydroxyphenyl)pyruvate + CO2 + NADH [RHEA:13869]

Pathway: L-tyrosine biosynthesis (amino-acid biosynthesis) in Kineosphaera limosa NBRC 100340.
